Protein homeostasis > ubiquitin-proteasome system > ubiquitin-fold protein deconjugation > ubiquitin deconjugation > UBP deubiquitinase activities > deubiquitinase (UBP15-21)
Daucus carota, MapMan bin assignment (PLAZA 5.0)

Identifier: 19.2.3.1.1.6
Parent bin: Protein homeostasis > ubiquitin-proteasome system > ubiquitin-fold protein deconjugation > ubiquitin deconjugation > UBP deubiquitinase activities

Genes assigned to this bin (5):
- DCAR_012860
- DCAR_019310
- DCAR_019622
- DCAR_000682
- DCAR_013790
